Organism: Sorghum bicolor
Source: MapMan bin assignment (PLAZA 5.0)

Genes assigned to this bin (2):
- LOC8076920 (21.9 kDa heat shock protein)
- LOC8080360 (23.2 kDa heat shock protein)

MapMan bin: Protein homeostasis > protein quality control > smallHsp holdase chaperone activities > class-ER protein
Identifier: 19.1.8.12
Parent bin: Protein homeostasis > protein quality control > smallHsp holdase chaperone activities
